Fatty acid degradation - Mycobacterium paraterrae
KEGG pathway mpaa00071
Organism: Mycobacterium paraterrae (Prokaryotes > Bacteria > Actinomycetota > Mycobacterium)
Derived from the reference map by orthology, which does not show that the pathway is active here.
Class: Metabolism > Lipid metabolism

beta-Oxidation (module M00087, complete in this genome):
Step 1: Palmitoyl-CoA => trans-Hexadec-2-enoyl-CoA. Palmitoyl-CoA + FAD <=> trans-Hexadec-2-enoyl-CoA + FADH2 (R01279, EC 1.3.3.6, 1.3.8.7, 1.3.8.8). Catalysed by acyl-CoA oxidase: MKK62_09225; acyl-CoA dehydrogenase: MKK62_00150, MKK62_00790, MKK62_01540, MKK62_03760, MKK62_03785, MKK62_04710, MKK62_12665, MKK62_17475, MKK62_17565, MKK62_17810, MKK62_23510, MKK62_23970; long-chain-acyl-CoA dehydrogenase: MKK62_01615, MKK62_10905, MKK62_15290, MKK62_22200.
Step 2: trans-Hexadec-2-enoyl-CoA <=> (S)-3-Hydroxyhexadecanoyl-CoA. (S)-3-Hydroxyhexadecanoyl-CoA <=> trans-Hexadec-2-enoyl-CoA + H2O (R04738, EC 4.2.1.17). Catalysed by enoyl-CoA hydratase: MKK62_05530, MKK62_08115, MKK62_13755, MKK62_16910; 3-hydroxyacyl-CoA dehydrogenase / enoyl-CoA hydratase / 3-hydroxybutyryl-CoA epimerase: MKK62_04095.
Step 3: (S)-3-Hydroxyhexadecanoyl-CoA <=> 3-Oxopalmitoyl-CoA. (S)-3-Hydroxyhexadecanoyl-CoA + NAD+ <=> 3-Oxopalmitoyl-CoA + NADH + H+ (R04737, EC 1.1.1.35). Catalysed by 3-hydroxyacyl-CoA dehydrogenase / enoyl-CoA hydratase / 3-hydroxybutyryl-CoA epimerase: MKK62_04095.
Step 4: 3-Oxopalmitoyl-CoA <=> Tetradecanoyl-CoA + Acetyl-CoA. Tetradecanoyl-CoA + Acetyl-CoA <=> CoA + 3-Oxopalmitoyl-CoA (R03991, EC 2.3.1.16). Catalysed by acetyl-CoA acyltransferase: MKK62_02470, MKK62_02555, MKK62_03780, MKK62_05950, MKK62_07685, MKK62_15710, MKK62_22600.
Step 5: Tetradecanoyl-CoA => trans-Tetradec-2-enoyl-CoA. Tetradecanoyl-CoA + FAD <=> trans-Tetradec-2-enoyl-CoA + FADH2 (R03990, EC 1.3.3.6, 1.3.8.7, 1.3.8.8). Catalysed by acyl-CoA oxidase: MKK62_09225; acyl-CoA dehydrogenase: MKK62_00150, MKK62_00790, MKK62_01540, MKK62_03760, MKK62_03785, MKK62_04710, MKK62_12665, MKK62_17475, MKK62_17565, MKK62_17810, MKK62_23510, MKK62_23970; long-chain-acyl-CoA dehydrogenase: MKK62_01615, MKK62_10905, MKK62_15290, MKK62_22200.
Step 6: trans-Tetradec-2-enoyl-CoA <=> (S)-3-Hydroxytetradecanoyl-CoA. (S)-3-Hydroxytetradecanoyl-CoA <=> trans-Tetradec-2-enoyl-CoA + H2O (R04740, EC 4.2.1.17). Catalysed by enoyl-CoA hydratase: MKK62_05530, MKK62_08115, MKK62_13755, MKK62_16910; 3-hydroxyacyl-CoA dehydrogenase / enoyl-CoA hydratase / 3-hydroxybutyryl-CoA epimerase: MKK62_04095.
Step 7: (S)-3-Hydroxytetradecanoyl-CoA <=> 3-Oxotetradecanoyl-CoA. (S)-3-Hydroxytetradecanoyl-CoA + NAD+ <=> 3-Oxotetradecanoyl-CoA + NADH (R04739, EC 1.1.1.35). Catalysed by 3-hydroxyacyl-CoA dehydrogenase / enoyl-CoA hydratase / 3-hydroxybutyryl-CoA epimerase: MKK62_04095.
Step 8: 3-Oxotetradecanoyl-CoA <=> Lauroyl-CoA + Acetyl-CoA. Lauroyl-CoA + Acetyl-CoA <=> CoA + 3-Oxotetradecanoyl-CoA (R03858, EC 2.3.1.16). Catalysed by acetyl-CoA acyltransferase: MKK62_02470, MKK62_02555, MKK62_03780, MKK62_05950, MKK62_07685, MKK62_15710, MKK62_22600.
Step 9: Lauroyl-CoA => 2-trans-Dodecenoyl-CoA. Lauroyl-CoA + FAD <=> 2-trans-Dodecenoyl-CoA + FADH2 (R03857, EC 1.3.3.6, 1.3.8.7, 1.3.8.8). Catalysed by acyl-CoA oxidase: MKK62_09225; acyl-CoA dehydrogenase: MKK62_00150, MKK62_00790, MKK62_01540, MKK62_03760, MKK62_03785, MKK62_04710, MKK62_12665, MKK62_17475, MKK62_17565, MKK62_17810, MKK62_23510, MKK62_23970; long-chain-acyl-CoA dehydrogenase: MKK62_01615, MKK62_10905, MKK62_15290, MKK62_22200.
Step 10: 2-trans-Dodecenoyl-CoA <=> (S)-3-Hydroxydodecanoyl-CoA. (S)-3-Hydroxydodecanoyl-CoA <=> 2-trans-Dodecenoyl-CoA + H2O (R04170, EC 4.2.1.17). Catalysed by enoyl-CoA hydratase: MKK62_05530, MKK62_08115, MKK62_13755, MKK62_16910; 3-hydroxyacyl-CoA dehydrogenase / enoyl-CoA hydratase / 3-hydroxybutyryl-CoA epimerase: MKK62_04095.
Step 11: (S)-3-Hydroxydodecanoyl-CoA <=> 3-Oxododecanoyl-CoA. (S)-3-Hydroxydodecanoyl-CoA + NAD+ <=> 3-Oxododecanoyl-CoA + NADH + H+ (R04741, EC 1.1.1.35). Catalysed by 3-hydroxyacyl-CoA dehydrogenase / enoyl-CoA hydratase / 3-hydroxybutyryl-CoA epimerase: MKK62_04095.
Step 12: 3-Oxododecanoyl-CoA <=> Decanoyl-CoA + Acetyl-CoA. Decanoyl-CoA + Acetyl-CoA <=> CoA + 3-Oxododecanoyl-CoA (R04742, EC 2.3.1.16). Catalysed by acetyl-CoA acyltransferase: MKK62_02470, MKK62_02555, MKK62_03780, MKK62_05950, MKK62_07685, MKK62_15710, MKK62_22600.
Step 13: Decanoyl-CoA => trans-Dec-2-enoyl-CoA. Decanoyl-CoA + FAD <=> trans-Dec-2-enoyl-CoA + FADH2 (R04754, EC 1.3.3.6, 1.3.8.7, 1.3.8.8). Catalysed by acyl-CoA oxidase: MKK62_09225; acyl-CoA dehydrogenase: MKK62_00150, MKK62_00790, MKK62_01540, MKK62_03760, MKK62_03785, MKK62_04710, MKK62_12665, MKK62_17475, MKK62_17565, MKK62_17810, MKK62_23510, MKK62_23970; long-chain-acyl-CoA dehydrogenase: MKK62_01615, MKK62_10905, MKK62_15290, MKK62_22200.
Step 14: trans-Dec-2-enoyl-CoA <=> (S)-Hydroxydecanoyl-CoA. (S)-Hydroxydecanoyl-CoA <=> trans-Dec-2-enoyl-CoA + H2O (R04744, EC 4.2.1.17). Catalysed by enoyl-CoA hydratase: MKK62_05530, MKK62_08115, MKK62_13755, MKK62_16910; 3-hydroxyacyl-CoA dehydrogenase / enoyl-CoA hydratase / 3-hydroxybutyryl-CoA epimerase: MKK62_04095.
Step 15: (S)-Hydroxydecanoyl-CoA <=> 3-Oxodecanoyl-CoA. Reaction R04743. No gene is listed for this step.
Step 16: 3-Oxodecanoyl-CoA <=> Octanoyl-CoA + Acetyl-CoA. Octanoyl-CoA + Acetyl-CoA <=> CoA + 3-Oxodecanoyl-CoA (R03778, EC 2.3.1.16). Catalysed by acetyl-CoA acyltransferase: MKK62_02470, MKK62_02555, MKK62_03780, MKK62_05950, MKK62_07685, MKK62_15710, MKK62_22600.
Step 17: Octanoyl-CoA => trans-Oct-2-enoyl-CoA. Octanoyl-CoA + FAD <=> trans-Oct-2-enoyl-CoA + FADH2 (R03777, EC 1.3.3.6, 1.3.8.7, 1.3.8.8). Catalysed by acyl-CoA oxidase: MKK62_09225; acyl-CoA dehydrogenase: MKK62_00150, MKK62_00790, MKK62_01540, MKK62_03760, MKK62_03785, MKK62_04710, MKK62_12665, MKK62_17475, MKK62_17565, MKK62_17810, MKK62_23510, MKK62_23970; long-chain-acyl-CoA dehydrogenase: MKK62_01615, MKK62_10905, MKK62_15290, MKK62_22200.
Step 18: trans-Oct-2-enoyl-CoA <=> (S)-3-Hydroxyoctanoyl-CoA. (S)-3-Hydroxyoctanoyl-CoA <=> trans-Oct-2-enoyl-CoA + H2O (R04746, EC 4.2.1.17). Catalysed by enoyl-CoA hydratase: MKK62_05530, MKK62_08115, MKK62_13755, MKK62_16910; 3-hydroxyacyl-CoA dehydrogenase / enoyl-CoA hydratase / 3-hydroxybutyryl-CoA epimerase: MKK62_04095.
Step 19: (S)-3-Hydroxyoctanoyl-CoA <=> 3-Oxooctanoyl-CoA. (S)-3-Hydroxyoctanoyl-CoA + NAD+ <=> 3-Oxooctanoyl-CoA + NADH + H+ (R04745, EC 1.1.1.35). Catalysed by 3-hydroxyacyl-CoA dehydrogenase / enoyl-CoA hydratase / 3-hydroxybutyryl-CoA epimerase: MKK62_04095.
Step 20: 3-Oxooctanoyl-CoA <=> Hexanoyl-CoA + Acetyl-CoA. Hexanoyl-CoA + Acetyl-CoA <=> CoA + 3-Oxooctanoyl-CoA (R04747, EC 2.3.1.16). Catalysed by acetyl-CoA acyltransferase: MKK62_02470, MKK62_02555, MKK62_03780, MKK62_05950, MKK62_07685, MKK62_15710, MKK62_22600.
Step 21: Hexanoyl-CoA => trans-Hex-2-enoyl-CoA. Hexanoyl-CoA + FAD <=> trans-Hex-2-enoyl-CoA + FADH2 (R04751, EC 1.3.3.6, 1.3.8.7, 1.3.8.8). Catalysed by acyl-CoA oxidase: MKK62_09225; acyl-CoA dehydrogenase: MKK62_00150, MKK62_00790, MKK62_01540, MKK62_03760, MKK62_03785, MKK62_04710, MKK62_12665, MKK62_17475, MKK62_17565, MKK62_17810, MKK62_23510, MKK62_23970; long-chain-acyl-CoA dehydrogenase: MKK62_01615, MKK62_10905, MKK62_15290, MKK62_22200.
Step 22: trans-Hex-2-enoyl-CoA <=> (S)-Hydroxyhexanoyl-CoA. (S)-Hydroxyhexanoyl-CoA <=> trans-Hex-2-enoyl-CoA + H2O (R04749, EC 4.2.1.17). Catalysed by enoyl-CoA hydratase: MKK62_05530, MKK62_08115, MKK62_13755, MKK62_16910; 3-hydroxyacyl-CoA dehydrogenase / enoyl-CoA hydratase / 3-hydroxybutyryl-CoA epimerase: MKK62_04095.
Step 23: (S)-Hydroxyhexanoyl-CoA <=> 3-Oxohexanoyl-CoA. (S)-Hydroxyhexanoyl-CoA + NAD+ <=> 3-Oxohexanoyl-CoA + NADH + H+ (R04748, EC 1.1.1.35). Catalysed by 3-hydroxyacyl-CoA dehydrogenase / enoyl-CoA hydratase / 3-hydroxybutyryl-CoA epimerase: MKK62_04095.
Step 24: 3-Oxohexanoyl-CoA <=> Butanoyl-CoA + Acetyl-CoA. Acetyl-CoA + Butanoyl-CoA <=> CoA + 3-Oxohexanoyl-CoA (R01177, EC 2.3.1.16, 2.3.1.9). Catalysed by acetyl-CoA C-acetyltransferase: MKK62_01565, MKK62_02665, MKK62_03080, MKK62_04090, MKK62_04350, MKK62_04620, MKK62_05565, MKK62_07395, MKK62_07575, MKK62_12365, MKK62_22965, MKK62_02470, MKK62_02555; acetyl-CoA acyltransferase: MKK62_02470, MKK62_02555, MKK62_03780, MKK62_05950, MKK62_07685, MKK62_15710, MKK62_22600.
Step 25: Butanoyl-CoA => Crotonoyl-CoA. Butanoyl-CoA + FAD <=> FADH2 + Crotonoyl-CoA (R01175, EC 1.3.3.6, 1.3.8.7). Catalysed by acyl-CoA oxidase: MKK62_09225; acyl-CoA dehydrogenase: MKK62_00150, MKK62_00790, MKK62_01540, MKK62_03760, MKK62_03785, MKK62_04710, MKK62_12665, MKK62_17475, MKK62_17565, MKK62_17810, MKK62_23510, MKK62_23970.
Step 26: Crotonoyl-CoA <=> (S)-3-Hydroxybutanoyl-CoA. (S)-3-Hydroxybutanoyl-CoA <=> Crotonoyl-CoA + H2O (R03026, EC 4.2.1.17). Catalysed by enoyl-CoA hydratase: MKK62_05530, MKK62_08115, MKK62_13755, MKK62_16910; 3-hydroxyacyl-CoA dehydrogenase / enoyl-CoA hydratase / 3-hydroxybutyryl-CoA epimerase: MKK62_04095.
Step 27: (S)-3-Hydroxybutanoyl-CoA <=> Acetoacetyl-CoA. (S)-3-Hydroxybutanoyl-CoA + NAD+ <=> Acetoacetyl-CoA + NADH + H+ (R01975, EC 1.1.1.35). Catalysed by 3-hydroxyacyl-CoA dehydrogenase / enoyl-CoA hydratase / 3-hydroxybutyryl-CoA epimerase: MKK62_04095.
Step 28: Acetoacetyl-CoA <=> Acetyl-CoA. 2 Acetyl-CoA <=> CoA + Acetoacetyl-CoA (R00238, EC 2.3.1.16, 2.3.1.9). Catalysed by acetyl-CoA C-acetyltransferase: MKK62_01565, MKK62_02665, MKK62_03080, MKK62_04090, MKK62_04350, MKK62_04620, MKK62_05565, MKK62_07395, MKK62_07575, MKK62_12365, MKK62_22965, MKK62_02470, MKK62_02555; acetyl-CoA acyltransferase: MKK62_02470, MKK62_02555, MKK62_03780, MKK62_05950, MKK62_07685, MKK62_15710, MKK62_22600.

Further reactions:
Hexadecanoic acid <=> Palmitoyl-CoA. ATP + Hexadecanoic acid + CoA <=> AMP + Palmitoyl-CoA + Diphosphate (R01280, EC 6.2.1.3). Catalysed by long-chain-fatty-acid---CoA ligase: MKK62_09700, fadD4 (MKK62_09820), MKK62_10480, MKK62_24075.
(S)-3-Hydroxybutanoyl-CoA <=> (R)-3-Hydroxybutanoyl-CoA (R03276, EC 5.1.2.3). Catalysed by 3-hydroxyacyl-CoA dehydrogenase / enoyl-CoA hydratase / 3-hydroxybutyryl-CoA epimerase: MKK62_04095.
Acyl-carrier protein + Long-chain fatty acid <=> Long-chain acyl-[acyl-carrier protein]. ATP + Long-chain fatty acid + Acyl-carrier protein <=> AMP + Diphosphate + Long-chain acyl-[acyl-carrier protein] (R01406, EC 6.2.1.20). Catalysed by long-chain-fatty-acid--[acyl-carrier-protein] ligase: mbtM (MKK62_26265).
Glutaryl-CoA => Crotonoyl-CoA. Glutaryl-CoA + FAD <=> FADH2 + Crotonoyl-CoA + CO2 (R02487, EC 1.3.8.6). Catalysed by glutaryl-CoA dehydrogenase: MKK62_22195.
Primary alcohol <=> Aldehyde. Primary alcohol + NAD+ <=> Aldehyde + NADH + H+ (R00623, EC 1.1.1.1). Catalysed by alcohol dehydrogenase: MKK62_01570, MKK62_10760; S-(hydroxymethyl)glutathione dehydrogenase / alcohol dehydrogenase: MKK62_03000; alcohol dehydrogenase, propanol-preferring: MKK62_12345, MKK62_13475.
Aldehyde <=> Fatty acid. Aldehyde + NAD+ + H2O <=> Fatty acid + NADH + H+ (R00631, EC 1.2.1.3). Catalysed by aldehyde dehydrogenase (NAD+): MKK62_03035, MKK62_03920, MKK62_07530, MKK62_07965, MKK62_09395, MKK62_09580, MKK62_23075, MKK62_23535, MKK62_23890, MKK62_25490.
Fatty acid => omega-Hydroxy fatty acid. Fatty acid + Oxygen + 2 Reduced rubredoxin + 2 H+ <=> omega-Hydroxy fatty acid + 2 Oxidized rubredoxin + H2O (R01347, EC 1.14.15.3). Catalysed by alkane 1-monooxygenase: MKK62_18570, MKK62_18575.
Fatty acid => alpha-Hydroxy fatty acid. [Reduced NADPH---hemoprotein reductase] + Fatty acid + Oxygen <=> alpha-Hydroxy fatty acid + [Oxidized NADPH---hemoprotein reductase] + H2O (R04121, EC 1.14.14.1). Catalysed by cytochrome P450 / NADPH-cytochrome P450 reductase: MKK62_08335.
Oxidized rubredoxin => Reduced rubredoxin. 2 Reduced rubredoxin + NAD+ + H+ <=> 2 Oxidized rubredoxin + NADH (R02000, EC 1.18.1.3). Catalysed by 3-phenylpropionate/trans-cinnamate dioxygenase ferredoxin reductase component: MKK62_01680, MKK62_10810, MKK62_12375.
Reduced rubredoxin + Alkane => Primary alcohol + Oxidized rubredoxin. Alkane + 2 Reduced rubredoxin + Oxygen + 2 H+ <=> 2 Oxidized rubredoxin + Primary alcohol + H2O (R02281, EC 1.14.15.3). Catalysed by alkane 1-monooxygenase: MKK62_18570, MKK62_18575.

Modules complete in this genome:
beta-Oxidation, acyl-CoA synthesis (M00086)
beta-Oxidation (M00087)
